# Selenocompound metabolism - Sinomonas atrocyanea
KEGG pathway satk00450
Organism: Sinomonas atrocyanea (Prokaryotes > Bacteria > Actinomycetota > Sinomonas)
The steps and any description are KEGG's general ones. This genome's genes are matched to them by orthology.
Class: Metabolism > Metabolism of other amino acids

Reactions
L-Selenocysteine => L-Alanine + Hydrogen selenide. L-Selenocysteine + Reduced acceptor <=> Hydrogen selenide + L-Alanine + Acceptor (R03599, EC 4.4.1.16). Catalysed by cysteine desulfurase / selenocysteine lyase: SA2016_1473.
Hydrogen selenide => Selenophosphoric acid. ATP + Hydrogen selenide + H2O <=> AMP + Selenophosphoric acid + Orthophosphate (R03595, EC 2.7.9.3). Catalysed by selenide, water dikinase: SA2016_1524.
L-Seryl-tRNA(Sec) + Selenophosphoric acid => L-Selenocysteinyl-tRNA(Sec). L-Seryl-tRNA(Sec) + Selenophosphoric acid <=> L-Selenocysteinyl-tRNA(Sec) + Orthophosphate (R08219, EC 2.9.1.1). Catalysed by L-seryl-tRNA(Ser) seleniumtransferase: SA2016_1525.
Selenate => Adenylyl selenate. ATP + Selenate <=> Diphosphate + Adenylyl selenate (R04929, EC 2.7.7.4). Catalysed by sulfate adenylyltransferase subunit 1: SA2016_3152; sulfate adenylyltransferase subunit 2: SA2016_3153.
L-Selenocysteine => L-Selenocystathionine. O-Phosphorylhomoserine + L-Selenocysteine <=> L-Selenocystathionine + Orthophosphate (R04944, EC 2.5.1.48). Catalysed by cystathionine gamma-synthase: SA2016_0770, SA2016_3102.
Selenohomocysteine => L-Selenomethionine. Selenohomocysteine + 5-Methyltetrahydropteroyltri-L-glutamate <=> L-Selenomethionine + Tetrahydropteroyltri-L-glutamate (R09365, EC 2.1.1.14). Catalysed by 5-methyltetrahydropteroyltriglutamate--homocysteine methyltransferase: SA2016_2297, SA2016_3393.
L-Selenomethionine => Selenomethionyl-tRNA(Met). ATP + L-Selenomethionine + tRNA(Met) <=> AMP + Diphosphate + Selenomethionyl-tRNA(Met) (R04773, EC 6.1.1.10). Catalysed by methionyl-tRNA synthetase: SA2016_2436.
L-Selenocysteine => L-Selenocystathionine. O-Succinyl-L-homoserine + L-Selenocysteine <=> L-Selenocystathionine + Succinate (R04946, EC 2.5.1.48). Catalysed by cystathionine gamma-synthase: SA2016_0770, SA2016_3102.
Selenate => Selenite. Selenite + H2O + Ferricytochrome c <=> Selenate + Ferrocytochrome c (R07229, EC 1.97.1.9). Catalysed by putative selenate reductase molybdopterin-binding subunit: SA2016_3127.
Selenite => Hydrogen selenide. Hydrogen selenide + 3 NADP+ + 3 H2O <=> Selenite + 3 NADPH + 5 H+ (R03596, EC 1.8.1.9). Catalysed by thioredoxin reductase (NADPH): SA2016_4079.
Methylselenic acid => Methaneselenol. 2 NADPH + 2 H+ + Methylselenic acid <=> 2 NADP+ + 2 H2O + Methaneselenol (R09372, EC 1.8.1.9). Catalysed by thioredoxin reductase (NADPH): SA2016_4079.

Compounds on the reference map, across all species
Protein; L-Alanine; Hydrogen selenide; Dimethyl selenide; Selenophosphoric acid; L-Selenomethionine; Selenomethionyl-tRNA(Met); Selenite; Adenylyl selenate; L-Selenocysteine; Se-Methyl-L-selenocysteine; Se-Methylselenomethionine; gamma-Glutamyl-Se-methylselenocysteine; Selenate; Selenohomocysteine; L-Selenocystathionine; Methaneselenol; L-Seryl-tRNA(Sec); L-Selenocysteinyl-tRNA(Sec); O-Phosphoseryl-tRNA(Sec); Selenodiglutathione; Glutathioselenol; Trimethylselenonium; 1-Methylseleno-N-acetyl-D-galactosamine; Methylselenic acid; Methylselenopyruvate; Methylselenocysteine Se-oxide
